Organism: Brachypodium distachyon
Source: MapMan bin assignment (PLAZA 5.0)

Genes assigned to this bin (21):
- LOC100828896 (TBC1 domain family member 15)
- LOC100845343 (uncharacterized LOC100845343)
- LOC100827535 (TBC1 domain family member 13)
- LOC100840960 (TBC1 domain family member 2A)
- LOC100833502 (uncharacterized LOC100833502)
- LOC100822679 (TBC1 domain family member 13)
- LOC100822044 (GTPase-activating protein gyp1)
- LOC100838197 (TBC1 domain family member 17)
- LOC100839878 (TBC1 domain family member 10A)
- LOC100842425 (TBC1 domain family member 15)
- LOC100832139 (uncharacterized LOC100832139)
- LOC100831005 (uncharacterized LOC100831005)
- LOC100827359 (TBC1 domain family member 13)
- LOC100845848 (rab3 GTPase-activating protein non-catalytic subunit)
- LOC100836667 (growth hormone-regulated TBC protein 1)
- LOC100822716 (TBC1 domain family member 15)
- LOC100846928 (ecotropic viral integration site 5 protein homolog)
- LOC100831523 (TBC1 domain family member 8B)
- LOC100837099 (GTPase-activating protein gyp7)
- LOC100824664 (TBC1 domain family member 5 homolog B)
- LOC100832061 (GTPase-activating protein gyp7)

MapMan bin: Vesicle trafficking > post-Golgi trafficking > vesicle tethering > RAB-GTPase activation > RAB-GTPase-activating protein (RAB-GAP)
Identifier: 22.3.4.2.1
Parent bin: Vesicle trafficking > post-Golgi trafficking > vesicle tethering > RAB-GTPase activation
